One subsystem of EMBL GEMs Novibacillus thermophilus SG 1, a genome-scale metabolic model of Novibacillus thermophilus SG 1: 3 reactions and 3 genes.
The model file names no subsystems; reactions are grouped by the subsystem or pathway that their identifiers have in BiGG, VMH, KEGG or MetaCyc, so a group may be only a fragment of its pathway.

1. Adenylate kinase (Inorganic triphosphate), EC 2.7.4.3
   AMP + Inorganic triphosphate <=> ADP + Diphosphate  (cytosol)
   Genes: WP_077721185.1

2. CTP synthase  NH3, EC 6.3.4.2
   ATP + Ammonium + UTP => ADP + CTP + 2 H+ + Phosphate  (cytosol)
   Genes: WP_077721082.1

3. 5-Methylcytosine aminohydrolase, EC 3.5.4.1
   H+ + H2O + 5-Methylcytosine <=> Ammonium + Thymine  (cytosol)
   Genes: WP_077718250.1

Subsystem: Nucleotide Metabolism